L-leucine biosynthesis in Cellulosilyticum lentocellum DSM 5427

Class: Amino-acid biosynthesis. Proteins placed by automatic annotation (unreviewed entries).

Sub-pathway: L-leucine from 3-methyl-2-oxobutanoate
Step 1 of 4: 2-isopropylmalate synthase (EC 2.3.3.13). Genes: leuA (Clole_2856, F2JL13)
  3-methyl-2-oxobutanoate + acetyl-CoA + H2O = (2S)-2-isopropylmalate + CoA + H(+) [RHEA:21524]
Step 2 of 4: 3-isopropylmalate dehydratase (EC 4.2.1.33). Genes: leuD (Clole_2852, F2JL10)
  (2R,3S)-3-isopropylmalate = (2S)-2-isopropylmalate [RHEA:32287]
Step 3 of 4: 3-isopropylmalate dehydrogenase (EC 1.1.1.85). Genes: leuB (Clole_2850, F2JL08)
  (2R,3S)-3-isopropylmalate + NAD(+) = 4-methyl-2-oxopentanoate + CO2 + NADH [RHEA:32271]
Step 4 of 4: branched-chain-amino-acid transaminase (EC 2.6.1.42). Genes: ilvE (Clole_2849, F2JL07)
  L-valine + 2-oxoglutarate = 3-methyl-2-oxobutanoate + L-glutamate [RHEA:24813]
  L-isoleucine + 2-oxoglutarate = (S)-3-methyl-2-oxopentanoate + L-glutamate [RHEA:24801]
  L-leucine + 2-oxoglutarate = 4-methyl-2-oxopentanoate + L-glutamate [RHEA:18321]

Not placed at a step:
Other members. Genes: Clole_0110 (F2JH54)
